Pathway: Purine metabolism - Billgrantia sulfidoxydans
KEGG pathway hsx00230
Organism: Billgrantia sulfidoxydans (Prokaryotes > Bacteria > other Gammaproteobacteria > Billgrantia)
The steps and any description are KEGG's general ones. This genome's genes are matched to them by orthology.
Class: Metabolism > Nucleotide metabolism

[De novo purine biosynthesis, PRPP + glutamine => IMP (module M00048, complete in this genome)]
1. 5-Phospho-alpha-D-ribose 1-diphosphate + L-Glutamine => 5-Phosphoribosylamine. 5-Phosphoribosylamine + Diphosphate + L-Glutamate <=> L-Glutamine + 5-Phospho-alpha-D-ribose 1-diphosphate + H2O (R01072, EC 2.4.2.14). Catalysed by amidophosphoribosyltransferase: purF (HNO51_12605).
2. 5-Phosphoribosylamine => 5'-Phosphoribosylglycinamide. ATP + 5-Phosphoribosylamine + Glycine <=> ADP + Orthophosphate + 5'-Phosphoribosylglycinamide (R04144, EC 6.3.4.13). Catalysed by phosphoribosylamine---glycine ligase: purD (HNO51_04785).
3. 5'-Phosphoribosylglycinamide => 5'-Phosphoribosyl-N-formylglycinamide. 10-Formyltetrahydrofolate + 5'-Phosphoribosylglycinamide <=> Tetrahydrofolate + 5'-Phosphoribosyl-N-formylglycinamide (R04325, EC 2.1.2.2). Catalysed by phosphoribosylglycinamide formyltransferase 1: purN (HNO51_09350).
4. 5'-Phosphoribosyl-N-formylglycinamide => 2-(Formamido)-N1-(5'-phosphoribosyl)acetamidine. ATP + 5'-Phosphoribosyl-N-formylglycinamide + L-Glutamine + H2O <=> ADP + Orthophosphate + 2-(Formamido)-N1-(5'-phosphoribosyl)acetamidine + L-Glutamate (R04463, EC 6.3.5.3). Catalysed by phosphoribosylformylglycinamidine synthase: purL (HNO51_04155).
5. 2-(Formamido)-N1-(5'-phosphoribosyl)acetamidine => Aminoimidazole ribotide. ATP + 2-(Formamido)-N1-(5'-phosphoribosyl)acetamidine <=> ADP + Orthophosphate + Aminoimidazole ribotide (R04208, EC 6.3.3.1). Catalysed by phosphoribosylformylglycinamidine cyclo-ligase: purM (HNO51_09355).
6. Aminoimidazole ribotide => 5-Carboxyamino-1-(5-phospho-D-ribosyl)imidazole. ATP + Aminoimidazole ribotide + HCO3- <=> ADP + Orthophosphate + 5-Carboxyamino-1-(5-phospho-D-ribosyl)imidazole (R07404, EC 6.3.4.18). Catalysed by 5-(carboxyamino)imidazole ribonucleotide synthase: HNO51_16760.
7. 5-Carboxyamino-1-(5-phospho-D-ribosyl)imidazole <=> 1-(5-Phospho-D-ribosyl)-5-amino-4-imidazolecarboxylate (R07405, EC 5.4.99.18). Catalysed by 5-(carboxyamino)imidazole ribonucleotide mutase: purE (HNO51_16765).
8. 1-(5-Phospho-D-ribosyl)-5-amino-4-imidazolecarboxylate <=> 1-(5'-Phosphoribosyl)-5-amino-4-(N-succinocarboxamide)-imidazole. ATP + 1-(5-Phospho-D-ribosyl)-5-amino-4-imidazolecarboxylate + L-Aspartate <=> ADP + Orthophosphate + 1-(5'-Phosphoribosyl)-5-amino-4-(N-succinocarboxamide)-imidazole (R04591, EC 6.3.2.6). Catalysed by phosphoribosylaminoimidazole-succinocarboxamide synthase: purC (HNO51_04240).
9. 1-(5'-Phosphoribosyl)-5-amino-4-(N-succinocarboxamide)-imidazole <=> 1-(5'-Phosphoribosyl)-5-amino-4-imidazolecarboxamide. 1-(5'-Phosphoribosyl)-5-amino-4-(N-succinocarboxamide)-imidazole <=> Fumarate + 1-(5'-Phosphoribosyl)-5-amino-4-imidazolecarboxamide (R04559, EC 4.3.2.2). Catalysed by adenylosuccinate lyase: purB (HNO51_06740).
10. 1-(5'-Phosphoribosyl)-5-amino-4-imidazolecarboxamide => 1-(5'-Phosphoribosyl)-5-formamido-4-imidazolecarboxamide. 10-Formyltetrahydrofolate + 1-(5'-Phosphoribosyl)-5-amino-4-imidazolecarboxamide <=> Tetrahydrofolate + 1-(5'-Phosphoribosyl)-5-formamido-4-imidazolecarboxamide (R04560, EC 2.1.2.3). Catalysed by phosphoribosylaminoimidazolecarboxamide formyltransferase / IMP cyclohydrolase: purH (HNO51_12985).
11. 1-(5'-Phosphoribosyl)-5-formamido-4-imidazolecarboxamide <=> IMP. IMP + H2O <=> 1-(5'-Phosphoribosyl)-5-formamido-4-imidazolecarboxamide (R01127, EC 3.5.4.10). Catalysed by phosphoribosylaminoimidazolecarboxamide formyltransferase / IMP cyclohydrolase: purH.

[Adenine ribonucleotide degradation, AMP => Urate (module M00958, complete in this genome)]
1. AMP => IMP. Reaction R00181. No gene is listed for this step.
2. IMP => Inosine. IMP + H2O <=> Inosine + Orthophosphate (R01126, EC 3.1.3.5, 3.1.3.-). Catalysed by 5'-nucleotidase: HNO51_16955; 5'/3'-nucleotidase: surE (HNO51_15460); GMP/IMP 5'-nucleotidase: yrfG (HNO51_15215).
3. From the substrate of step 1: AMP => Adenosine. AMP + H2O <=> Adenosine + Orthophosphate (R00183, EC 3.1.3.5). Catalysed by 5'-nucleotidase: HNO51_16955; 5'/3'-nucleotidase: surE.
4. Adenosine => Inosine. Adenosine + H2O <=> Inosine + Ammonia (R01560, EC 3.5.4.4). Catalysed by purine-nucleoside/S-methyl-5'-thioadenosine phosphorylase / adenosine deaminase: pgeF (HNO51_18485).
5. Inosine <=> Hypoxanthine. Inosine + Orthophosphate <=> Hypoxanthine + alpha-D-Ribose 1-phosphate (R01863, EC 2.4.2.1). Catalysed by purine-nucleoside phosphorylase: deoD (HNO51_00860); purine-nucleoside/S-methyl-5'-thioadenosine phosphorylase / adenosine deaminase: pgeF.
6. Hypoxanthine => Xanthine. Hypoxanthine + NAD+ + H2O <=> Xanthine + NADH + H+ (R01768, EC 1.17.1.4). Catalysed by xanthine dehydrogenase small subunit: xdhA (HNO51_09860); xanthine dehydrogenase large subunit: xdhB (HNO51_09855).
7. Xanthine => Urate. Xanthine + NAD+ + H2O <=> Urate + NADH + H+ (R02103, EC 1.17.1.4). Catalysed by xanthine dehydrogenase small subunit: xdhA; xanthine dehydrogenase large subunit: xdhB.

[Guanine ribonucleotide biosynthesis, IMP => GDP,GTP (module M00050, complete in this genome)]
1. IMP => Xanthosine 5'-phosphate. IMP + NAD+ + H2O <=> Xanthosine 5'-phosphate + NADH + H+ (R01130, EC 1.1.1.205). Catalysed by IMP dehydrogenase: guaB (HNO51_03095).
2. Xanthosine 5'-phosphate => GMP. ATP + Xanthosine 5'-phosphate + Ammonia <=> AMP + Diphosphate + GMP (R01230, EC 6.3.5.2). Catalysed by GMP synthase (glutamine-hydrolysing): guaA (HNO51_03100), HNO51_08400. Alternatively: ATP + Xanthosine 5'-phosphate + L-Glutamine + H2O <=> AMP + Diphosphate + GMP + L-Glutamate (R01231, EC 6.3.5.2). Catalysed by GMP synthase (glutamine-hydrolysing): guaA, HNO51_08400.
3. GMP <=> GDP. ATP + GMP <=> ADP + GDP (R00332, EC 2.7.4.8). Catalysed by guanylate kinase: gmk (HNO51_20500).
4. GDP <=> GTP. ATP + GDP <=> ADP + GTP (R00330, EC 2.7.4.6). Catalysed by nucleoside-diphosphate kinase: ndk (HNO51_17640).

[Adenine ribonucleotide biosynthesis, IMP => ADP,ATP (module M00049, complete in this genome)]
1. IMP => N6-(1,2-Dicarboxyethyl)-AMP. GTP + IMP + L-Aspartate <=> GDP + Orthophosphate + N6-(1,2-Dicarboxyethyl)-AMP (R01135, EC 6.3.4.4). Catalysed by adenylosuccinate synthase: HNO51_14550.
2. N6-(1,2-Dicarboxyethyl)-AMP => AMP. N6-(1,2-Dicarboxyethyl)-AMP <=> Fumarate + AMP (R01083, EC 4.3.2.2). Catalysed by adenylosuccinate lyase: purB.
3. AMP <=> ADP. ATP + AMP <=> 2 ADP (R00127, EC 2.7.4.3). Catalysed by adenylate kinase: adk (HNO51_04275).
4. ADP <=> ATP. ATP + NDP <=> ADP + Nucleoside triphosphate (R00331, EC 2.7.4.6). Catalysed by nucleoside-diphosphate kinase: ndk.

[Deoxyribonucleotide biosynthesis, ADP/GDP/CDP/UDP => dATP/dGTP/dCTP/dUTP (module M00053, complete in this genome)]
1. ADP => dADP. dADP + Thioredoxin disulfide + H2O <=> Thioredoxin + ADP (R02017, EC 1.17.4.1). Catalysed by ribonucleoside-diphosphate reductase alpha chain: HNO51_00735, HNO51_17975; ribonucleoside-diphosphate reductase beta chain: HNO51_17980.
2. dADP <=> dATP. ATP + dADP <=> ADP + dATP (R01137, EC 2.7.4.6). Catalysed by nucleoside-diphosphate kinase: ndk.
3. New starting compound: GDP => dGDP. dGDP + Thioredoxin disulfide + H2O <=> GDP + Thioredoxin (R02019, EC 1.17.4.1). Catalysed by ribonucleoside-diphosphate reductase alpha chain: HNO51_00735, HNO51_17975; ribonucleoside-diphosphate reductase beta chain: HNO51_17980.
4. dGDP <=> dGTP. ATP + dGDP <=> ADP + dGTP (R01857, EC 2.7.4.6). Catalysed by nucleoside-diphosphate kinase: ndk.
5. New starting compound: CDP => dCDP. dCDP + Thioredoxin disulfide + H2O <=> Thioredoxin + CDP (R02024, EC 1.17.4.1). Catalysed by ribonucleoside-diphosphate reductase alpha chain: HNO51_00735, HNO51_17975; ribonucleoside-diphosphate reductase beta chain: HNO51_17980.
6. dCDP => dCTP. ATP + dCDP <=> ADP + dCTP (R02326, EC 2.7.4.6). Catalysed by nucleoside-diphosphate kinase: ndk.
7. New starting compound: UDP => dUDP. dUDP + Thioredoxin disulfide + H2O <=> Thioredoxin + UDP (R02018, EC 1.17.4.1). Catalysed by ribonucleoside-diphosphate reductase alpha chain: HNO51_00735, HNO51_17975; ribonucleoside-diphosphate reductase beta chain: HNO51_17980.
8. dUDP => dUTP. ATP + dUDP <=> ADP + dUTP (R02331, EC 2.7.4.6). Catalysed by nucleoside-diphosphate kinase: ndk.

[Guanine ribonucleotide degradation, GMP => Urate (module M00959, complete in this genome)]
1. GMP => Guanosine. GMP + H2O <=> Guanosine + Orthophosphate (R01227, EC 3.1.3.5, 3.1.3.-). Catalysed by 5'-nucleotidase: HNO51_16955; 5'/3'-nucleotidase: surE; GMP/IMP 5'-nucleotidase: yrfG.
2. Guanosine <=> Guanine. Guanosine + Orthophosphate <=> Guanine + alpha-D-Ribose 1-phosphate (R02147, EC 2.4.2.1). Catalysed by purine-nucleoside phosphorylase: deoD; purine-nucleoside/S-methyl-5'-thioadenosine phosphorylase / adenosine deaminase: pgeF.
3. Guanine => Xanthine. Guanine + H2O <=> Xanthine + Ammonia (R01676, EC 3.5.4.3). Catalysed by guanine deaminase: guaD (HNO51_09845).
4. Xanthine => Urate. Reaction R02103 (xdhA, xdhB), as in step 7 of module M00958.

[Further reactions]
5-Hydroxyisourate => 5-Hydroxy-2-oxo-4-ureido-2,5-dihydro-1H-imidazole-5-carboxylate. 5-Hydroxyisourate + H2O <=> 5-Hydroxy-2-oxo-4-ureido-2,5-dihydro-1H-imidazole-5-carboxylate (R06601, EC 3.5.2.17). Catalysed by 5-hydroxyisourate hydrolase: uraH (HNO51_16285).
(S)-Allantoin <=> Allantoate. (S)-Allantoin + H2O <=> Allantoate (R02425, EC 3.5.2.5). Catalysed by allantoinase: puuE (HNO51_16235).
D-Ribose 5-phosphate => 5-Phospho-alpha-D-ribose 1-diphosphate. ATP + D-Ribose 5-phosphate <=> AMP + 5-Phospho-alpha-D-ribose 1-diphosphate (R01049, EC 2.7.6.1). Catalysed by ribose-phosphate pyrophosphokinase: HNO51_13535, HNO51_13985.
1-(5'-Phosphoribosyl)-5-amino-4-imidazolecarboxamide <=> 5-Amino-4-imidazolecarboxyamide. 1-(5'-Phosphoribosyl)-5-amino-4-imidazolecarboxamide + Diphosphate <=> 5-Amino-4-imidazolecarboxyamide + 5-Phospho-alpha-D-ribose 1-diphosphate (R04378, EC 2.4.2.7). Catalysed by adenine phosphoribosyltransferase: HNO51_09465.
AMP => Adenine. AMP + H2O <=> Adenine + D-Ribose 5-phosphate (R00182, EC 3.2.2.4). Catalysed by pyrimidine/purine-5'-nucleotide nucleosidase: HNO51_11110.
Adenine => Hypoxanthine. Adenine + H2O <=> Hypoxanthine + Ammonia (R01244, EC 3.5.4.2). Catalysed by adenine deaminase: HNO51_09820.
Hypoxanthine => IMP. IMP + Diphosphate <=> Hypoxanthine + 5-Phospho-alpha-D-ribose 1-diphosphate (R01132, EC 2.4.2.8). Catalysed by hypoxanthine phosphoribosyltransferase: HNO51_09565.
Adenine <=> Deoxyadenosine. Deoxyadenosine + Orthophosphate <=> Adenine + 2-Deoxy-D-ribose 1-phosphate (R02557, EC 2.4.2.1). Catalysed by purine-nucleoside phosphorylase: deoD.
dAMP <=> dADP. ATP + dAMP <=> ADP + dADP (R01547, EC 2.7.4.3). Catalysed by adenylate kinase: adk.
dAMP <=> Deoxyadenosine. dAMP + H2O <=> Deoxyadenosine + Orthophosphate (R02088, EC 3.1.3.5). Catalysed by 5'-nucleotidase: HNO51_16955; 5'/3'-nucleotidase: surE.
Deoxyinosine <=> Hypoxanthine. Deoxyinosine + Orthophosphate <=> Hypoxanthine + 2-Deoxy-D-ribose 1-phosphate (R02748, EC 2.4.2.1). Catalysed by purine-nucleoside phosphorylase: deoD.
AMP <=> Adenine. AMP + Diphosphate <=> Adenine + 5-Phospho-alpha-D-ribose 1-diphosphate (R00190, EC 2.4.2.7). Catalysed by adenine phosphoribosyltransferase: HNO51_09465.
Adenosine <=> Adenine. Adenosine + Orthophosphate <=> Adenine + alpha-D-Ribose 1-phosphate (R01561, EC 2.4.2.1). Catalysed by purine-nucleoside phosphorylase: deoD; purine-nucleoside/S-methyl-5'-thioadenosine phosphorylase / adenosine deaminase: pgeF.
Xanthine => Xanthosine 5'-phosphate. Xanthosine 5'-phosphate + Diphosphate <=> Xanthine + 5-Phospho-alpha-D-ribose 1-diphosphate (R02142, EC 2.4.2.22, 2.4.2.8). Catalysed by hypoxanthine phosphoribosyltransferase: HNO51_09565; xanthine phosphoribosyltransferase: gpt (HNO51_09470).
Xanthosine 5'-phosphate => Xanthosine. Xanthosine 5'-phosphate + H2O <=> Xanthosine + Orthophosphate (R02719, EC 3.1.3.5). Catalysed by 5'-nucleotidase: HNO51_16955; 5'/3'-nucleotidase: surE.
Xanthosine <=> Xanthine. Xanthosine + Orthophosphate <=> Xanthine + alpha-D-Ribose 1-phosphate (R02297, EC 2.4.2.1). Catalysed by purine-nucleoside phosphorylase: deoD.
(S)-Allantoin <=> (R)(-)-Allantoin (R03925, EC 5.1.99.3). Catalysed by allantoin racemase: HNO51_16215, HNO51_16240.
Allantoate => (S)-Ureidoglycine. Allantoate + H2O <=> (S)-Ureidoglycine + Ammonia + CO2 (R02423, EC 3.5.3.9). Catalysed by allantoate deiminase: HNO51_17145.
(S)-Ureidoglycine => (S)-Ureidoglycolate. (S)-Ureidoglycine + H2O <=> (S)-Ureidoglycolate + Ammonia (R05554, EC 3.5.3.26). Catalysed by (S)-ureidoglycine aminohydrolase: HNO51_16230.
(S)-Ureidoglycolate <=> Urea + Glyoxylate. (S)-Ureidoglycolate <=> Glyoxylate + Urea (R00776, EC 4.3.2.3). Catalysed by ureidoglycolate lyase: HNO51_16225.
Urea => HCO3- + Ammonia. Urea + 2 H2O <=> HCO3- + 2 Ammonia (R13420, EC 3.5.1.5). Catalysed by urease subunit alpha: ureC (HNO51_09295); urease subunit beta: HNO51_09290; urease subunit gamma: ureA (HNO51_09285).
Carbamoyl phosphate => HCO3- + Ammonia. ATP + Ammonia + HCO3- <=> ADP + Carbamoyl phosphate + H2O (R00150, EC 2.7.2.2). Catalysed by carbamate kinase: arcC (HNO51_06065).
P1,P4-Bis(5'-adenosyl)tetraphosphate => ADP. P1,P4-Bis(5'-adenosyl)tetraphosphate + H2O <=> 2 ADP (R00125, EC 3.6.1.41). Catalysed by bis(5'-nucleosyl)-tetraphosphatase (symmetrical): HNO51_04855.
ATP => AMP. ATP + H2O <=> AMP + Diphosphate (R00087, EC 3.6.1.9). Catalysed by nucleoside triphosphate diphosphatase: mazG (HNO51_07895).
3',5'-Cyclic AMP => AMP. 3',5'-Cyclic AMP + H2O <=> AMP (R00191, EC 3.1.4.53). Catalysed by 3',5'-cyclic-AMP phosphodiesterase: HNO51_14760.
ATP => dATP. ATP + Formate <=> dATP + CO2 + H2O (R11634, EC 1.1.98.6). Catalysed by ribonucleoside-triphosphate reductase (formate): HNO51_00880.
Guanine => GMP. GMP + Diphosphate <=> Guanine + 5-Phospho-alpha-D-ribose 1-diphosphate (R01229, EC 2.4.2.22, 2.4.2.8). Catalysed by hypoxanthine phosphoribosyltransferase: HNO51_09565; xanthine phosphoribosyltransferase: gpt.
dGTP => dGMP. dGTP + H2O <=> dGMP + Diphosphate (R01855, EC 3.6.1.-). Catalysed by XTP/dITP diphosphohydrolase: rdgB (HNO51_20840).
dGMP <=> Deoxyguanosine. dGMP + H2O <=> Deoxyguanosine + Orthophosphate (R01968, EC 3.1.3.5). Catalysed by 5'-nucleotidase: HNO51_16955; 5'/3'-nucleotidase: surE.
dGMP <=> dGDP. ATP + dGMP <=> ADP + dGDP (R02090, EC 2.7.4.8). Catalysed by guanylate kinase: gmk.
N6-Succino-2-amino-2'-deoxyadenylate => dZMP. N6-Succino-2-amino-2'-deoxyadenylate <=> dZMP + Fumarate (R12851, EC 4.3.2.2). Catalysed by adenylosuccinate lyase: purB.
dZMP => dZDP. dZMP + ATP <=> dZDP + ADP (R12852, EC 2.7.4.8). Catalysed by guanylate kinase: gmk.
dZDP => dZTP. dZDP + ATP <=> dZTP + ADP (R12853, EC 2.7.4.6). Catalysed by nucleoside-diphosphate kinase: ndk.
Deoxyguanosine <=> Guanine. Deoxyguanosine + Orthophosphate <=> Guanine + 2-Deoxy-D-ribose 1-phosphate (R01969, EC 2.4.2.1). Catalysed by purine-nucleoside phosphorylase: deoD.
dGTP => Deoxyguanosine. dGTP + H2O <=> Deoxyguanosine + Triphosphate (R01856, EC 3.1.5.1). Catalysed by dGTPase: HNO51_01750.
GTP => GMP. GTP + H2O <=> GMP + Diphosphate (R00426, EC 3.6.1.9). Catalysed by nucleoside triphosphate diphosphatase: mazG.
GTP => Guanosine 3'-diphosphate 5'-triphosphate. ATP + GTP <=> AMP + Guanosine 3'-diphosphate 5'-triphosphate (R00429, EC 2.7.6.5). Catalysed by GTP pyrophosphokinase: relA (HNO51_07890); GTP diphosphokinase / guanosine-3',5'-bis(diphosphate) 3'-diphosphatase: HNO51_20510.
Guanosine 3'-diphosphate 5'-triphosphate <=> Guanosine 3',5'-bis(diphosphate). Guanosine 3'-diphosphate 5'-triphosphate + H2O <=> Guanosine 3',5'-bis(diphosphate) + Orthophosphate (R03409, EC 3.6.1.11, 3.6.1.40). Catalysed by exopolyphosphatase / guanosine-5'-triphosphate,3'-diphosphate pyrophosphatase: HNO51_02590.
Guanosine 3',5'-bis(diphosphate) <=> GDP. Guanosine 3',5'-bis(diphosphate) + H2O <=> GDP + Diphosphate (R00336, EC 3.1.7.2). Catalysed by GTP diphosphokinase / guanosine-3',5'-bis(diphosphate) 3'-diphosphatase: HNO51_20510.
GTP => dGTP. GTP + Formate <=> dGTP + CO2 + H2O (R11633, EC 1.1.98.6). Catalysed by ribonucleoside-triphosphate reductase (formate): HNO51_00880.
IDP <=> ITP. ATP + IDP <=> ADP + ITP (R00722, EC 2.7.4.6). Catalysed by nucleoside-diphosphate kinase: ndk.
ITP => IMP. ITP + H2O <=> IMP + Diphosphate (R00720, EC 3.6.1.66). Catalysed by XTP/dITP diphosphohydrolase: rdgB; nucleoside triphosphate diphosphatase: mazG.
ADP-ribose => D-Ribose 5-phosphate. ADP-ribose + H2O <=> AMP + D-Ribose 5-phosphate (R01054, EC 3.6.1.13, 3.6.1.-). Catalysed by ADP-ribose diphosphatase: HNO51_14770; ADP compounds hydrolase: nudE (HNO51_15220).
alpha-D-Ribose 1-phosphate <=> D-Ribose 5-phosphate (R01057, EC 5.4.2.2, 5.4.2.7). Catalysed by phosphopentomutase: HNO51_00855; phosphomannomutase / phosphoglucomutase: HNO51_02370, HNO51_11505.
XTP => Xanthosine 5'-phosphate. XTP + H2O <=> Xanthosine 5'-phosphate + Diphosphate (R02720, EC 3.6.1.66). Catalysed by XTP/dITP diphosphohydrolase: rdgB.
dIDP <=> dITP. ATP + dIDP <=> ADP + dITP (R03530, EC 2.7.4.6). Catalysed by nucleoside-diphosphate kinase: ndk.
dITP => 2'-Deoxyinosine 5'-phosphate. dITP + H2O <=> 2'-Deoxyinosine 5'-phosphate + Diphosphate (R03531, EC 3.6.1.66). Catalysed by XTP/dITP diphosphohydrolase: rdgB.
3'-AMP => Adenosine. 3'-AMP + H2O <=> Adenosine + Orthophosphate (R01562, EC 3.1.3.6). Catalysed by 5'/3'-nucleotidase: surE.
Guanosine 3'-phosphate => Guanosine. Guanosine 3'-phosphate + H2O <=> Guanosine + Orthophosphate (R02148, EC 3.1.3.6). Catalysed by 5'/3'-nucleotidase: surE.
Sulfate => Adenylyl sulfate. ATP + Sulfate <=> Diphosphate + Adenylyl sulfate (R00529, EC 2.7.7.4). Catalysed by bifunctional enzyme CysN/CysC: cysN (HNO51_11515); sulfate adenylyltransferase subunit 1: cysN (HNO51_14750); sulfate adenylyltransferase subunit 2: cysD (HNO51_11520), cysD (HNO51_14755).
Adenylyl sulfate => 3'-Phosphoadenylyl sulfate. ATP + Adenylyl sulfate <=> ADP + 3'-Phosphoadenylyl sulfate (R00509, EC 2.7.1.25). Catalysed by bifunctional enzyme CysN/CysC: cysN.

[Modules complete in this genome]
De novo purine biosynthesis, PRPP + glutamine => IMP (M00048)
Adenine ribonucleotide biosynthesis, IMP => ADP,ATP (M00049)
Guanine ribonucleotide biosynthesis, IMP => GDP,GTP (M00050)
Deoxyribonucleotide biosynthesis, ADP/GDP/CDP/UDP => dATP/dGTP/dCTP/dUTP (M00053)
PRPP biosynthesis, ribose-5P => PRPP (M00005)
Guanine ribonucleotide degradation, GMP => Urate (M00959)
Adenine ribonucleotide degradation, AMP => Urate (M00958)
